Organism: Novosphingobium barchaimii LL02. Proteins placed by automatic annotation (unreviewed entries).

Sub-pathway: pyridoxal 5'-phosphate from pyridoxine 5'-phosphate
Step 1 of 1: pyridoxal 5'-phosphate synthase (EC 1.4.3.5). Genes: pdxH (V474_25360, A0A0J7XMF6)
  pyridoxine 5'-phosphate + O2 = pyridoxal 5'-phosphate + H2O2 [RHEA:15149]
  pyridoxamine 5'-phosphate + O2 + H2O = pyridoxal 5'-phosphate + H2O2 + NH4(+) [RHEA:15817]

Pathway: pyridoxal 5'-phosphate salvage (cofactor metabolism) in Novosphingobium barchaimii LL02.
